# Folate transport and metabolism - Mesoplasma entomophilum
KEGG pathway ment04981
Organism: Mesoplasma entomophilum (Prokaryotes > Bacteria > Mycoplasmatota > Mesoplasma)
The steps and any description are KEGG's general ones. This genome's genes are matched to them by orthology.
Only part of this genome's gene assignments is listed here.
Class: Organismal Systems > Digestive system

[Genes]
- CS528_02265: thymidylate synthase [K00560; EC 2.1.1.45]
- glyA (CS528_00545): glycine hydroxymethyltransferase [K00600; EC 2.1.2.1]
